MapMan bin: RNA biosynthesis > RNA polymerase II-dependent transcription > upstream transcription pausing > regulatory protein (BDR)
Species: Arabidopsis thaliana
Database: MapMan bin assignment (PLAZA 5.0)
Identifier: 15.3.7.1
Parent bin: RNA biosynthesis > RNA polymerase II-dependent transcription > upstream transcription pausing

Genes assigned to this bin (3):
- AT2G25640 (SPOC domain / Transcription elongation factor S-II protein)
- AT5G11430 (SPOC domain / Transcription elongation factor S-II protein)
- AT5G25520 (SPOC domain / Transcription elongation factor S-II protein)
